Organism: Pseudomonas brassicae. Proteins placed by automatic annotation (unreviewed entries).

Sub-pathway: CTP from UDP
Step 2 of 2: CTP synthase (glutamine hydrolyzing) (EC 6.3.4.2). Genes: pyrG (G3436_21070, A0A6B3NVP9)
  UTP + L-glutamine + ATP + H2O = CTP + L-glutamate + ADP + phosphate + 2 H(+) [RHEA:26426]
  UTP + NH4(+) + ATP = CTP + ADP + phosphate + 2 H(+) [RHEA:16597]
  L-glutamine + H2O = L-glutamate + NH4(+) [RHEA:15889]

Pathway: CTP biosynthesis via de novo pathway (pyrimidine metabolism) in Pseudomonas brassicae.
